MapMan bin: Vesicle trafficking > Golgi-ER retrograde trafficking > vesicle tethering > DSL1 tethering complex > component MIP1
Species: Setaria viridis
Database: MapMan bin assignment (PLAZA 5.0)
Identifier: 22.2.3.2.2
Parent bin: Vesicle trafficking > Golgi-ER retrograde trafficking > vesicle tethering > DSL1 tethering complex

Genes assigned to this bin (1):
- LOC117867071 (centromere/kinetochore protein zw10 homolog)
